A KEGG organism pathway
Organism: Cohnella herbarum (Prokaryotes > Bacteria > Bacilli > Cohnella)
Projected from a reference pathway through KEGG orthologs, so not all of it need apply to this organism.

[Reactions]
L-Aspartate => 4-Phospho-L-aspartate. ATP + L-Aspartate <=> ADP + 4-Phospho-L-aspartate (R00480, EC 2.7.2.4). Catalysed by aspartate kinase: HH215_03180, dapG (HH215_09135).
Sulfate => Adenylyl sulfate. ATP + Sulfate <=> Diphosphate + Adenylyl sulfate (R00529, EC 2.7.7.4). Catalysed by sulfate adenylyltransferase: sat (HH215_19020).
Pyruvate + L-Aspartate 4-semialdehyde => (2S,4S)-4-Hydroxy-2,3,4,5-tetrahydrodipicolinate. L-Aspartate 4-semialdehyde + Pyruvate <=> (2S,4S)-4-Hydroxy-2,3,4,5-tetrahydrodipicolinate + H2O (R10147, EC 4.3.3.7). Catalysed by 4-hydroxy-tetrahydrodipicolinate synthase: HH215_16100, dapA (HH215_09130).
(2S,4S)-4-Hydroxy-2,3,4,5-tetrahydrodipicolinate => 2,3,4,5-Tetrahydrodipicolinate. 2,3,4,5-Tetrahydrodipicolinate + NAD+ + H2O <=> (2S,4S)-4-Hydroxy-2,3,4,5-tetrahydrodipicolinate + NADH + H+ (R04198, EC 1.17.1.8). Catalysed by 4-hydroxy-tetrahydrodipicolinate reductase: HH215_04105.
(2S,4S)-4-Hydroxy-2,3,4,5-tetrahydrodipicolinate => 2,3,4,5-Tetrahydrodipicolinate. 2,3,4,5-Tetrahydrodipicolinate + NADP+ + H2O <=> (2S,4S)-4-Hydroxy-2,3,4,5-tetrahydrodipicolinate + NADPH + H+ (R04199, EC 1.17.1.8). Catalysed by 4-hydroxy-tetrahydrodipicolinate reductase: HH215_04105.

[Other genes on the map]
asd (HH215_07425): aspartate-semialdehyde dehydrogenase [K00133; EC 1.2.1.11]

[Compounds on the reference map, across all species]
S-Adenosyl-L-methionine; Pyruvate; L-Aspartate; Sulfate; L-Arginine; L-Serine; L-Tyrosine; L-Threonine; Adenylyl sulfate; L-Aspartate 4-semialdehyde; Isonocardicin A; 3-(4-Hydroxyphenyl)pyruvate; Nocardicin E; Nocardicin A; 4-Phospho-L-aspartate; (S)-4-Hydroxymandelate; 4-Hydroxyphenylglyoxylate; 2,3,4,5-Tetrahydrodipicolinate; N-Acetyl-L-2-amino-6-oxopimelate; L-4-Hydroxyphenylglycine; SQ 26180; Nocardicin C; Isonocardicin C; Nocardicin G; (2S,4S)-4-Hydroxy-2,3,4,5-tetrahydrodipicolinate; C20911; C20912; C20913; C20914; C20915; C20916; Tabtoxin; Tabtoxinine-beta-lactam; Isotabtoxin; Tabtoxinine-delta-lactam; N1-Acetyl-tabtoxinine-beta-lactam; Sulfazecin; MM 42842; 3alpha-Hydroxy-3-aminoacylmonobactamic acid

This pathway is Monobactam biosynthesis - Cohnella herbarum.
KEGG pathway cheb00261
Class: Metabolism > Biosynthesis of other secondary metabolites

Monobactams are beta-lactam antibiotics containing a monocyclic beta-lactam nucleus, which is structurally different from penicillin and cephalosporin core structures with another fused ring. This diagram shows biosynthesis of nocardicin A, a naturally occurring monobactam, via the pentapeptide formed by condensation of L-4-hydroxyphenylglycine (L-pHPG), L-arginine and L-serine. Other naturally occurring monobactams are also shown but the biosynthetic pathway is not yet fully characterized. Sulfazecin and other 3-aminomonobactamic acid derivatives are derived from serine or threonine, and tabtoxinine-beta-lactam is a phytotoxin. Aztreonam, a synthetic monobactam originally isolated as SQ 26,180 from Chromobacterium violaceum, is the first clinically used monobactam.

[Related pathways]
Alanine, aspartate and glutamate metabolism; Glycine, serine and threonine metabolism; Lysine biosynthesis; Phenylalanine, tyrosine and tryptophan biosynthesis
